Malonyl-CoA biosynthesis in Geodermatophilus obscurus DSM 43160

Class: Lipid metabolism. Proteins placed by automatic annotation (unreviewed entries).

Sub-pathway: malonyl-CoA from acetyl-CoA
Step 1 of 1: acetyl-CoA carboxytransferase (EC 2.1.3.15). Genes: accA (Gobs_0153, D2S3T1)
  N(6)-carboxybiotinyl-L-lysyl-[protein] + acetyl-CoA = N(6)-biotinyl-L-lysyl-[protein] + malonyl-CoA [RHEA:54728]
